Leucodelphinidin biosynthesis

Organism: Cajanus cajan
Source: Plant Reactome R-CCA-1119322; GO: obsolete leucoanthocyanidin biosynthetic process (GO:0051557)

Inferred computationally, by protein orthology, from the curated rice pathway; names of forms and residue numbers follow that pathway's proteins.

Part of: Secondary metabolism

Steps (the source gives no order):

Reaction 1: eriodictyol+O2+alpha-ketoglutarate->dihydroquercetin+CO2+succinate
Reaction: eriodictyol + O2 + 2OG -> dihydroquercetin + CO2 + SUCCA
Compartment: cytosol
Catalysed by: C.cajan_43594, flavanone 3-dioxygenase activity (EC 1.14.11.9)
Where:
  2OG = 2-oxoglutarate(2-)
  dihydroquercetin = (+)-taxifolin
  SUCCA = succinate(2-)

Reaction 2: dihydrokaempferol + NADPH + H+ + O2 -> dihydroquercetin + NADP+ + H2O
Reaction: dihydrokaempferol + NADPH + H+ + O2 -> dihydroquercetin + NADP+ + H2O
Compartment: cytosol
Catalysed by: Homologues of flavonoid-3-hydroxylase (LOC_OS10G16974.1), flavonoid 3'-monooxygenase activity (EC 1.14.14.82)
Where:
  Homologues of flavonoid-3-hydroxylase (LOC_OS10G16974.1) = any of C.cajan_36988, C.cajan_36985, C.cajan_08683, C.cajan_02865, C.cajan_02864

Genes (6): C.cajan_02864, C.cajan_02865, C.cajan_08683, C.cajan_36985, C.cajan_36988, C.cajan_43594